Spliceosome - Caenorhabditis remanei (nematode)
KEGG pathway crq03040
Organism: Caenorhabditis remanei (nematode) (Eukaryotes > Animals > other Ecdysozoa > Nematodes)
Derived from the reference map by orthology, which does not show that the pathway is active here.
Class: Genetic Information Processing > Transcription

After transcription, eukaryotic mRNA precursors contain protein-coding exons and noncoding introns. In the following splicing, introns are excised and exons are joined by a macromolecular complex, the spliceosome. The standard spliceosome is made up of five small nuclear ribonucleoproteins (snRNPs), U1, U2, U4, U5, and U6 snRNPs, and several spliceosome-associated proteins (SAPs). Spliceosomes are not a simple stable complex, but a dynamic family of particles that assemble on the mRNA precursor and help fold it into a conformation that allows transesterification to proceed. Various spliceosome forms (e.g. A-, B- and C-complexes) have been identified.

Genes:
* GCK72_004999: hypothetical protein [K12812; EC 5.6.2.7]
* GCK72_006615: hypothetical protein [K12813; EC 5.6.2.6]
* GCK72_009552: hypothetical protein [K12815; EC 5.6.2.6]
* GCK72_001693: hypothetical protein [K12816]
* GCK72_014419: hypothetical protein [K12817]
* GCK72_006017: hypothetical protein [K12818; EC 5.6.2.6]
* GCK72_010574: hypothetical protein [K12820; EC 5.6.2.6]
* GCK72_001705: hypothetical protein [K11086]
* GCK72_006266: hypothetical protein [K11087]
* GCK72_018153: hypothetical protein [K11096]
* GCK72_011946: hypothetical protein [K11088]
* GCK72_011078: hypothetical protein [K11097]
* GCK72_009107: hypothetical protein [K11098]
* GCK72_002076: hypothetical protein [K11099]
* GCK72_000176: hypothetical protein [K11095]
* GCK72_000177: hypothetical protein [K11095]
* GCK72_000173: hypothetical protein [K11095]
* GCK72_000174: hypothetical protein [K11095]
* GCK72_015181: hypothetical protein [K11095]
* GCK72_009450: hypothetical protein [K12821]
* GCK72_018321: hypothetical protein [K12822]
* GCK72_006406: hypothetical protein [K12824]
* GCK72_004612: hypothetical protein [K11092]
* GCK72_015756: hypothetical protein [K11094]
* GCK72_015757: hypothetical protein [K11094]
* GCK72_007977: hypothetical protein [K12825]
* GCK72_004956: hypothetical protein [K12827]
* GCK72_009218: hypothetical protein [K12828]
* GCK72_019146: hypothetical protein [K12829]
* GCK72_001870: hypothetical protein [K12830]
* GCK72_005126: hypothetical protein [K12831]
* GCK72_005734: hypothetical protein [K12832]
* GCK72_007821: hypothetical protein [K12833]
* GCK72_009700: hypothetical protein [K12835; EC 5.6.2.7]
* GCK72_011739: hypothetical protein [K12837]
* GCK72_002139: hypothetical protein [K12838]
* GCK72_011610: hypothetical protein [K12839]
* GCK72_014136: hypothetical protein [K12840]
* GCK72_009009: hypothetical protein [K12842]
* GCK72_018587: hypothetical protein [K12621]
* GCK72_014546: hypothetical protein [K12622]
* GCK72_006461: hypothetical protein [K12623]
* GCK72_019607: hypothetical protein [K12624]
* GCK72_001171: hypothetical protein [K12625]
* GCK72_014018: hypothetical protein [K12626]
* GCK72_013677: hypothetical protein [K12627]
* GCK72_010471: hypothetical protein [K12843]
* GCK72_002540: hypothetical protein [K12662]
* GCK72_005589: hypothetical protein [K09567; EC 5.2.1.8]
* GCK72_000343: hypothetical protein [K12844]
* GCK72_005482: hypothetical protein [K12845]
* GCK72_002632: hypothetical protein [K12846]
* GCK72_006894: hypothetical protein [K12847]
* GCK72_020256: hypothetical protein [K11984]
* GCK72_009122: hypothetical protein [K12848]
* GCK72_016507: hypothetical protein [K12849]
* GCK72_019151: hypothetical protein [K12850]
* GCK72_010681: hypothetical protein [K12852]
* GCK72_007109: hypothetical protein [K12854; EC 5.6.2.6]
* GCK72_021860: hypothetical protein [K12855]
* GCK72_009767: hypothetical protein [K12856]
* GCK72_002264: hypothetical protein [K12857]
* GCK72_023763: hypothetical protein [K12857]
* GCK72_010637: hypothetical protein [K12858; EC 5.6.2.7]
* GCK72_016197: hypothetical protein [K12859]
* GCK72_008524: hypothetical protein [K10599; EC 2.3.2.27]
* GCK72_002654: hypothetical protein [K12860]
* GCK72_010772: hypothetical protein [K12861]
* GCK72_016508: hypothetical protein [K12862]
* GCK72_019767: hypothetical protein [K12863]
* GCK72_001290: hypothetical protein [K12864]
* GCK72_007954: hypothetical protein [K03283]
* GCK72_009824: hypothetical protein [K03283]
* GCK72_010265: hypothetical protein [K03283]
* GCK72_010266: hypothetical protein [K03283]
* GCK72_010335: hypothetical protein [K03283]
* GCK72_010336: hypothetical protein [K03283]
* GCK72_012046: hypothetical protein [K03283]
* GCK72_012055: hypothetical protein [K03283]
* GCK72_001401: hypothetical protein [K03283]
* GCK72_000511: hypothetical protein [K03283]
* GCK72_016361: hypothetical protein [K12865]
* GCK72_004314: hypothetical protein [K12866]
* GCK72_018079: hypothetical protein [K06063]
* GCK72_002158: hypothetical protein [K12867]
* GCK72_009848: hypothetical protein [K12868]
* GCK72_017839: hypothetical protein [K12869]
* GCK72_016533: hypothetical protein [K12870]
* GCK72_013852: hypothetical protein [K12733; EC 5.2.1.8]
* GCK72_015160: hypothetical protein [K12871]
* GCK72_015155: hypothetical protein [K12871]
* GCK72_009492: hypothetical protein [K12873]
* GCK72_021612: hypothetical protein [K12874]
* GCK72_001032: hypothetical protein [K13025; EC 5.6.2.7]
* GCK72_001424: hypothetical protein [K13025; EC 5.6.2.7]
* GCK72_010106: hypothetical protein [K12876]
* GCK72_001615: hypothetical protein [K12877]
* GCK72_003630: hypothetical protein [K12878]
* GCK72_010736: hypothetical protein [K12879]
* GCK72_002486: hypothetical protein [K12880]
* GCK72_013330: hypothetical protein [K12881]
* GCK72_013279: hypothetical protein [K12881]
* GCK72_014246: hypothetical protein [K12881]
* GCK72_013336: hypothetical protein [K12881]
* GCK72_013526: hypothetical protein [K12881]
* GCK72_002774: hypothetical protein [K12882]
* GCK72_015847: hypothetical protein [K12741]
* GCK72_002740: hypothetical protein [K12886]
* GCK72_022676: hypothetical protein [K12890]
* GCK72_023087: hypothetical protein [K12890]
* GCK72_008793: hypothetical protein [K12890]
* GCK72_014841: hypothetical protein [K12896]
* GCK72_011036: hypothetical protein [K21123]
